Glyoxylate cycle in Nonomuraea jiangxiensis

Class: Carbohydrate metabolism. Proteins placed by automatic annotation (unreviewed entries).

Sub-pathway: (S)-malate from isocitrate
Step 2 of 2: malate synthase (EC 2.3.3.9). Genes: SAMN05421869_10189 (A0A1G7YEA1)
  glyoxylate + acetyl-CoA + H2O = (S)-malate + CoA + H(+) [RHEA:18181]
